# Proteasome - Natronoglycomyces albus
KEGG pathway nav03050
Organism: Natronoglycomyces albus (Prokaryotes > Bacteria > Actinomycetota > Natronoglycomyces)
Genes are placed on KEGG's reference pathway by orthology. The organism may not use every step.
Class: Genetic Information Processing > Folding, sorting and degradation

## Genes
  arc (JQS30_07570): proteasome ATPase [K13527]
  prcA (JQS30_07590): proteasome subunit alpha [K03432; EC 3.4.25.1]
  prcB (JQS30_07585): proteasome subunit beta [K03433; EC 3.4.25.1]
